Organism: Emergomyces africanus. Proteins placed by automatic annotation (unreviewed entries).

Sub-pathway: D-ribose 5-phosphate from D-ribulose 5-phosphate (non-oxidative stage)
Step 1 of 1: ribose-5-phosphate isomerase (EC 5.3.1.6). Genes: ACJ72_00235 (A0A1B7P933)
  aldehydo-D-ribose 5-phosphate = D-ribulose 5-phosphate [RHEA:14657]

Sub-pathway: D-glyceraldehyde 3-phosphate and beta-D-fructose 6-phosphate from D-ribose 5-phosphate and D-xylulose 5-phosphate (non-oxidative stage)
Step 2 of 3: transaldolase (EC 2.2.1.2). Genes: ACJ72_07604 (A0A1B7NMN9)
  D-sedoheptulose 7-phosphate + D-glyceraldehyde 3-phosphate = D-erythrose 4-phosphate + beta-D-fructose 6-phosphate [RHEA:17053]

Sub-pathway: D-ribulose 5-phosphate from D-glucose 6-phosphate (oxidative stage)
Step 1 of 3: glucose-6-phosphate dehydrogenase (NADP(+)) (EC 1.1.1.49); glucose-6-phosphate dehydrogenase [NAD(P)(+)] (EC 1.1.1.363). Genes: ACJ72_05288 (A0A1B7NUD6)
  D-glucose 6-phosphate + NADP(+) = 6-phospho-D-glucono-1,5-lactone + NADPH + H(+) [RHEA:15841]
Step 2 of 3: 6-phosphogluconolactonase (EC 3.1.1.31). Genes: ACJ72_04979 (A0A1B7NV77)
  6-phospho-D-glucono-1,5-lactone + H2O = 6-phospho-D-gluconate + H(+) [RHEA:12556]

Sub-pathway: D-xylulose 5-phosphate from D-ribulose 5-phosphate (non-oxidative stage)
Step 1 of 1: ribulose-phosphate 3-epimerase (EC 5.1.3.1). Genes: ACJ72_03773 (A0A1B7NYL2)
  D-ribulose 5-phosphate = D-xylulose 5-phosphate [RHEA:13677]

Not placed at a step:
Other members. Genes: ACJ72_07974 (A0A1B7NLM9)

Pathway: pentose phosphate pathway (carbohydrate degradation) in Emergomyces africanus.
